Glycolysis in Croceibacterium salegens

Class: Carbohydrate degradation. Proteins placed by automatic annotation (unreviewed entries).

Sub-pathway: D-glyceraldehyde 3-phosphate and glycerone phosphate from D-glucose
Step 2 of 4: glucose-6-phosphate isomerase (EC 5.3.1.9). Genes: pgi (GRI89_02490, A0A6I4SRJ7)
  alpha-D-glucose 6-phosphate = beta-D-fructose 6-phosphate [RHEA:11816]

Sub-pathway: D-glyceraldehyde 3-phosphate from glycerone phosphate
Step 1 of 1: triose-phosphate isomerase (EC 5.3.1.1). Genes: tpiA (GRI89_08650, A0A6I4SW86)
  D-glyceraldehyde 3-phosphate = dihydroxyacetone phosphate [RHEA:18585]

Sub-pathway: pyruvate from D-glyceraldehyde 3-phosphate
Step 2 of 5: phosphoglycerate kinase (EC 2.7.2.3). Genes: pgk (GRI89_04030, A0A6I4ST56)
  (2R)-3-phosphoglycerate + ATP = (2R)-3-phospho-glyceroyl phosphate + ADP [RHEA:14801]
Step 3 of 5: phosphoglycerate mutase (2,3-diphosphoglycerate-dependent) (EC 5.4.2.11); phosphoglycerate mutase (2,3-diphosphoglycerate-independent) (EC 5.4.2.12). Genes: gpmA (GRI89_13720, A0A6I4SYY8)
  (2R)-2-phosphoglycerate = (2R)-3-phosphoglycerate [RHEA:15901]
Step 4 of 5: phosphopyruvate hydratase (EC 4.2.1.11). Genes: eno (GRI89_04540, A0A6I4STV3)
  (2R)-2-phosphoglycerate = phosphoenolpyruvate + H2O [RHEA:10164]
Step 5 of 5: pyruvate kinase (EC 2.7.1.40). Genes: pyk (GRI89_16645, A0A6I4SYI0)
  pyruvate + ATP = phosphoenolpyruvate + ADP + H(+) [RHEA:18157]

Not placed at a step:
Other members. Genes: GRI89_04045 (A0A6I4SWI9)
